Organism: Mycobacterium syngnathidarum. Proteins placed by automatic annotation (unreviewed entries).

Sub-pathway: pyridoxine 5'-phosphate from D-erythrose 4-phosphate
Step 3 of 5: phosphoserine transaminase (EC 2.6.1.52). Genes: serC (BKG61_10725, A0A1S1K235)
  4-(phosphooxy)-L-threonine + 2-oxoglutarate = (R)-3-hydroxy-2-oxo-4-phosphooxybutanoate + L-glutamate [RHEA:16573]
  O-phospho-L-serine + 2-oxoglutarate = 3-phosphooxypyruvate + L-glutamate [RHEA:14329]

Pathway: pyridoxine 5'-phosphate biosynthesis (cofactor biosynthesis) in Mycobacterium syngnathidarum.
